phycoerythrobilin biosynthesis I in Ectocarpus fasciculatus
Subsystem of 16bestgem Ectocarpus fasciculatus MALE, a genome-scale metabolic model of Ectocarpus fasciculatus. It holds 3 reactions and 4 genes.

- protoheme + 3 dioxygen + 6 a reduced ferredoxin [iron-sulfur] cluster + 8 H+ => (Z,Z)-biliverdin-IX α + Fe2+ + carbon monoxide + 6 an oxidized ferredoxin [iron-sulfur] cluster + 3 H2O in the cytosol. RXN-17523, encoded by E_fasciculatus_M_contig66_16140_1.
- (Z,Z)-biliverdin-IX α + 2 a reduced ferredoxin [iron-sulfur] cluster + 2 H+ => 15,16-dihydrobiliverdin + 2 an oxidized ferredoxin [iron-sulfur] cluster in the cytosol. 15,16-dihydrobiliverdin:ferredoxin oxidoreductase, encoded by (E_fasciculatus_M_contig18_5324_1) or (E_fasciculatus_M_contig5_14059_1).
- 15,16-dihydrobiliverdin + 2 a reduced ferredoxin [iron-sulfur] cluster + 2 H+ => (3Z)-phycoerythrobilin + 2 an oxidized ferredoxin [iron-sulfur] cluster in the cytosol. (3Z)-phycoerythrobilin:ferredoxin oxidoreductase, encoded by E_fasciculatus_M_contig45_13339_1.